Organism: Aquilegia oxysepala
Source: MapMan bin assignment (PLAZA 5.0)

Genes assigned to this bin (1):
- Aqoxy2G03369

MapMan bin: Photosynthesis > photophosphorylation > photosystem I > PS-I complex > component PsaD
Identifier: 1.1.4.2.4
Parent bin: Photosynthesis > photophosphorylation > photosystem I > PS-I complex
